NCF1C: predicted functional interactions
Reactome functional interaction network. Organism: Homo sapiens.

- NCF1C has a predicted functional interaction (classifier score) with NCF1 (0.97), NCF1B (0.96), NCF4 (0.90).